A KEGG organism pathway
Organism: Desulfoferula mesophila (Prokaryotes > Bacteria > Thermodesulfobacteriota > Desulfoferula)
Projected from a reference pathway through KEGG orthologs, so not all of it need apply to this organism.

Reaction sequence 1 (genes listed for only part of it)
Step 1: UDP-N-acetyl-alpha-D-glucosamine => UDP-3-O-(3-hydroxytetradecanoyl)-N-acetylglucosamine. (3R)-3-Hydroxytetradecanoyl-[acyl-carrier protein] + UDP-N-acetyl-alpha-D-glucosamine <=> Acyl-carrier protein + UDP-3-O-(3-hydroxytetradecanoyl)-N-acetylglucosamine (R04567, EC 2.3.1.129). Catalysed by UDP-N-acetylglucosamine acyltransferase: lpxA (FAK_22810).
Step 2: UDP-3-O-(3-hydroxytetradecanoyl)-N-acetylglucosamine => UDP-3-O-(3-hydroxytetradecanoyl)-D-glucosamine. UDP-3-O-(3-hydroxytetradecanoyl)-N-acetylglucosamine + H2O <=> UDP-3-O-(3-hydroxytetradecanoyl)-D-glucosamine + Acetate (R04587, EC 3.5.1.108). Catalysed by UDP-3-O-[3-hydroxymyristoyl] N-acetylglucosamine deacetylase: lpxC (FAK_41220).
Step 3: UDP-3-O-(3-hydroxytetradecanoyl)-D-glucosamine => UDP-2,3-bis(3-hydroxytetradecanoyl)glucosamine. UDP-3-O-(3-hydroxytetradecanoyl)-D-glucosamine + (3R)-3-Hydroxytetradecanoyl-[acyl-carrier protein] <=> UDP-2,3-bis(3-hydroxytetradecanoyl)glucosamine + Acyl-carrier protein (R04550, EC 2.3.1.191). Catalysed by UDP-3-O-[3-hydroxymyristoyl] glucosamine N-acyltransferase: lpxD (FAK_22830).
Step 4: UDP-2,3-bis(3-hydroxytetradecanoyl)glucosamine => Lipid X. UDP-2,3-bis(3-hydroxytetradecanoyl)glucosamine + H2O <=> UMP + Lipid X (R04549, EC 3.6.1.54). Catalysed by UDP-2,3-diacylglucosamine hydrolase: FAK_22800.
Step 5: UDP-2,3-bis(3-hydroxytetradecanoyl)glucosamine + Lipid X => Lipid A disaccharide. UDP-2,3-bis(3-hydroxytetradecanoyl)glucosamine + Lipid X <=> UDP + Lipid A disaccharide (R04606, EC 2.4.1.182). Catalysed by lipid-A-disaccharide synthase: lpxB (FAK_22780).
Step 6: Lipid A disaccharide => 2,3,2'3'-Tetrakis(3-hydroxytetradecanoyl)-D-glucosaminyl-1,6-beta-D-glucosamine 1,4'-bisphosphate. ATP + Lipid A disaccharide <=> ADP + 2,3,2'3'-Tetrakis(3-hydroxytetradecanoyl)-D-glucosaminyl-1,6-beta-D-glucosamine 1,4'-bisphosphate (R04657, EC 2.7.1.130). Catalysed by tetraacyldisaccharide 4'-kinase: FAK_22710.
Step 7: 2,3,2'3'-Tetrakis(3-hydroxytetradecanoyl)-D-glucosaminyl-1,6-beta-D-glucosamine 1,4'-bisphosphate => 3-Deoxy-D-manno-octulosonyl-lipid IV(A). 2,3,2'3'-Tetrakis(3-hydroxytetradecanoyl)-D-glucosaminyl-1,6-beta-D-glucosamine 1,4'-bisphosphate + CMP-3-deoxy-D-manno-octulosonate <=> 3-Deoxy-D-manno-octulosonyl-lipid IV(A) + CMP (R04658, EC 2.4.99.12). Catalysed by 3-deoxy-D-manno-octulosonic-acid transferase: kdtA (FAK_08010), waaA (FAK_22720).
Step 8: 3-Deoxy-D-manno-octulosonyl-lipid IV(A) => KDO2-lipid IVA. 3-Deoxy-D-manno-octulosonyl-lipid IV(A) + CMP-3-deoxy-D-manno-octulosonate <=> KDO2-lipid IVA + CMP (R05074, EC 2.4.99.13). Catalysed by 3-deoxy-D-manno-octulosonic-acid transferase: kdtA, waaA.
Step 9: KDO2-lipid IVA => Lauroyl-KDO2-lipid IV(A). Dodecanoyl-[acyl-carrier protein] + KDO2-lipid IVA <=> Lauroyl-KDO2-lipid IV(A) + Acyl-carrier protein (R05146, EC 2.3.1.241). Catalysed by Kdo2-lipid IVA lauroyltransferase/acyltransferase: waaM (FAK_22700).
Step 10: Lauroyl-KDO2-lipid IV(A) => KDO2-lipid A. Reaction R05075. No gene is listed for this step.

Further reactions
- Undecaprenyl phosphate alpha-L-Ara4N + 2,3,2'3'-Tetrakis(3-hydroxytetradecanoyl)-D-glucosaminyl-1,6-beta-D-glucosamine 1,4'-bisphosphate => Lipid IIA. Undecaprenyl phosphate alpha-L-Ara4N + 2,3,2'3'-Tetrakis(3-hydroxytetradecanoyl)-D-glucosaminyl-1,6-beta-D-glucosamine 1,4'-bisphosphate <=> Lipid IIA + di-trans,poly-cis-Undecaprenyl phosphate (R09773, EC 2.4.2.43). Catalysed by 4-amino-4-deoxy-L-arabinose transferase: arnT (FAK_03270).
- Lipid IVB => Deacyl-lipid IVB. Lipid IVB + H2O <=> Deacyl-lipid IVB + (R)-3-Hydroxymyristic acid (R12198, EC 3.1.1.-). Catalysed by lipid A 3-O-deacylase: FAK_28230.
- Undecaprenyl phosphate alpha-L-Ara4N + Lipid IVB => Lipid IIB. Undecaprenyl phosphate alpha-L-Ara4N + Lipid IVB <=> Lipid IIB + di-trans,poly-cis-Undecaprenyl phosphate (R12207, EC 2.4.2.43). Catalysed by 4-amino-4-deoxy-L-arabinose transferase: arnT.
- 2,3,2'3'-Tetrakis(3-hydroxytetradecanoyl)-D-glucosaminyl-1,6-beta-D-glucosamine 1,4'-bisphosphate => Deacyl-lipid IVA. 2,3,2'3'-Tetrakis(3-hydroxytetradecanoyl)-D-glucosaminyl-1,6-beta-D-glucosamine 1,4'-bisphosphate + H2O <=> Deacyl-lipid IVA + (R)-3-Hydroxymyristic acid (R12199, EC 3.1.1.-). Catalysed by lipid A 3-O-deacylase: FAK_28230.
- Undecaprenyl phosphate alpha-L-Ara4N + KDO2-lipid A => alpha-Kdo-(2->4)-alpha-Kdo-(2->6)-[4-P-L-Ara4N]-lipid A. KDO2-lipid A + Undecaprenyl phosphate alpha-L-Ara4N <=> alpha-Kdo-(2->4)-alpha-Kdo-(2->6)-[4-P-L-Ara4N]-lipid A + di-trans,poly-cis-Undecaprenyl phosphate (R09781, EC 2.4.2.43). Catalysed by 4-amino-4-deoxy-L-arabinose transferase: arnT.
- Octadecanoyl-[acyl-carrier protein] + H. pylori KDO2-lipid IVA <=> Stearoyl-KDO2-lipid IVA + Acyl-carrier protein (R12193, EC 2.3.1.-). Catalysed by Kdo2-lipid IVA lauroyltransferase/acyltransferase: waaM.
- 3-Deoxy-D-manno-octulosonyl-lipid IV(A) + CMP-3-deoxy-D-manno-octulosonate <=> Di[3-deoxy-D-manno-octulosonyl]-lipid IV(A) + CMP (R06285, EC 2.4.99.13). Catalysed by 3-deoxy-D-manno-octulosonic-acid transferase: kdtA, waaA.

Other genes on the map
- rfaF (FAK_22670): lipopolysaccharide heptosyltransferase I [K02841; EC 2.4.99.23]
- FAK_22690: ADP-heptose--LPS heptosyltransferase [K02843; EC 2.4.99.24]
- FAK_22640: putative lipopolysaccharide heptosyltransferase III [K02849; EC 2.4.99.25]
- FAK_22630: glycosyl transferase family 1 [K02844; EC 2.4.1.-]

The pathway described above: Lipopolysaccharide biosynthesis - Desulfoferula mesophila
KEGG pathway dmp00540
Class: Metabolism > Glycan biosynthesis and metabolism
